Ubiquinone biosynthesis in Asticcacaulis excentricus CB 48 CS 48

Genome GCF_000175215.2 (Alphaproteobacteria); 7 of 9 orthologous groups present.

- UbiA, 4-hydroxybenzoate polyprenyltransferase (COG0382; EC 2.5.1.39): ASTEX_RS07895 (WP_013479083.1, 308 aa)
- UbiD, 3-polyprenyl-4-hydroxybenzoate decarboxylase catalytic subunit (COG0043; EC 4.1.1.98): ASTEX_RS15900 (WP_013480659.1, 510 aa)
- UbiX, 3-polyprenyl-4-hydroxybenzoate decarboxylase partner subunit (COG0163; EC 2.5.1.129): ASTEX_RS08475 (WP_013479201.1, 192 aa)
- UbiH, 2-polyprenyl-6-methoxyphenol hydroxylase (COG0654; EC 1.14.13.240): ASTEX_RS11415 (WP_013479795.1, 415 aa)
- AarF, Probable protein kinase of UbiI (COG0661): ASTEX_RS00320 (WP_245532546.1, 505 aa), ASTEX_RS17535 (WP_013480975.1, 434 aa)
- UbiG, 2-polyprenyl-6-hydroxyphenol methylase (COG2227; EC 2.1.1.222): ASTEX_RS10190 (WP_013479543.1, 183 aa), ASTEX_RS13410 (WP_013480174.1, 230 aa), ASTEX_RS13545 (WP_013480198.1, 206 aa), ASTEX_RS16100 (WP_041659632.1, 252 aa), ASTEX_RS19955 (WP_168148111.1, 250 aa)
- COQ7, Demethoxyubiquinone hydroxylase (COG2941; EC 1.14.99.60): ASTEX_RS04830 (WP_013478491.1, 189 aa)
Not found in this genome: UbiC (COG3161), COQ4 (COG5031)
